One subsystem of Gut microbiome atlas model msp_1157, a genome-scale metabolic model of unclassified RF39 Mollicutes (metagenomic species pangenome msp_1157): 5 reactions.
The model file names no subsystems; reactions are grouped by the subsystem or pathway that their identifiers have in BiGG, VMH, KEGG or MetaCyc, so a group may be only a fragment of its pathway.

1. UTP:alpha-D-glucose-1-phosphate uridylyltransferase, EC 2.7.7.9
   UTP + Glucose-1-phosphate ⇌ PPi + UDP-glucose  (cytosol)

2. UDPglucose:NAD+ oxidoreductase, EC 1.1.1.22
   H2O + 2 NAD + UDP-glucose → 2 NADH + 3 H+ + UDPglucuronate  (cytosol)

3. L-Arabitol:NAD+ 1-oxidoreductase, EC 1.1.1.21
   NADH + H+ + L-Arabinose → NAD + L-Lyxitol  (cytosol)

4. L-Arabitol:NADP+ 1-oxidoreductase, EC 1.1.1.21
   NADPH + H+ + L-Arabinose → NADP + L-Lyxitol  (cytosol)

5. rxn05122, EC 3.2.1.67
   H2O + Digalacturonate → 2 D-Galacturonate  (cytosol)

Subsystem: Pentose and glucuronate interconversions